Purine biosynthesis in Entomoplasma freundtii BARC 318

Genome GCF_002804205.1 (Mycoplasmota); 5 of 20 orthologous groups present.

- PurB, Adenylosuccinate lyase (COG0015; EC 4.3.2.2): EFREU_RS00280 (WP_100609048.1, 432 aa)
  (1) N(6)-(1,2-dicarboxyethyl)-AMP = fumarate + AMP. (2) (2S)-2-[5-amino-1-(5-phospho-beta-D-ribosyl)imidazole-4-carboxamido]succinate = 5-amino-1-(5-phospho-beta-D-ribosyl)imidazole-4-carboxamide + fumarate
- PurA, Adenylosuccinate synthase (COG0104; EC 6.3.4.4): EFREU_RS00275 (WP_100609047.1, 425 aa)
  IMP + L-aspartate + GTP = N(6)-(1,2-dicarboxyethyl)-AMP + GDP + phosphate + 2 H(+)
- GuaB, IMP dehydrogenase/GMP reductase (COG0516; EC 1.1.1.205): EFREU_RS00170 (WP_100609027.1, 321 aa), EFREU_RS01550 (WP_100609277.1, 373 aa)
  IMP + NAD(+) + H2O = XMP + NADH + H(+)
- GuaA1, GMP synthase, glutamine amidotransferase domain (COG0518; EC 6.3.5.2): EFREU_RS01545 (WP_100609276.1, 513 aa)
  XMP + L-glutamine + ATP + H2O = GMP + L-glutamate + AMP + diphosphate + 2 H(+)
- GuaA2, GMP synthase, PP-ATPase domain/subunit (COG0519; EC 6.3.5.2): EFREU_RS01545 (WP_100609276.1, 513 aa)
  XMP + L-glutamine + ATP + H2O = GMP + L-glutamate + AMP + diphosphate + 2 H(+)
Not found in this genome: PurF (COG0034), PurD (COG0151), PurN (COG0299), PurT (COG0027), PurU (COG0788), PurL1 (COG0046), PurL2 (COG0047), PurS (COG1828), PurM (COG0150), PurK (COG0026), PurE (COG0041), PurC (COG0152), PurH (COG0138), PurP (COG1759), PurO (COG3363)
